EMBL GEMs Planktotalea frisia SH6 1: Lysine metabolism
Organism: Planktotalea frisia SH6 1
16 reactions and 9 genes.
The model file names no subsystems; reactions are grouped by the subsystem or pathway that their identifiers have in BiGG, VMH, KEGG or MetaCyc, so a group may be only a fragment of its pathway.

1. Lysine oxygenase, EC 1.13.12.2
   L-Lysine + O2 -> CO2 + H+ + H2O + 5-Aminopentanamide  (cytosol)

2. APENTAMAH, EC 3.5.1.30
   H2O + 5-Aminopentanamide -> 5-Aminopentanoate + Ammonia  (cytosol)
   Genes: PFRI_RS00560 [WP_072628826_1]

3. 5-aminopentanoate:2-oxoglutarate aminotransferase, EC 2.6.1.48
   2-Oxoglutarate + 5-Aminopentanoate <-> L-Glutamate + 5-Oxopentanoate  (cytosol)

4. 2 aminoadipate transaminase, EC 2.6.1.39
   L-Glutamate + 2 Oxoadipate <-> 2-Oxoglutarate + L 2 Aminoadipate  (cytosol)

5. D Lysine2 oxoglutarate aminotransferase
   2-Oxoglutarate + D-Lysine <-> D-Glutamate + 6-Amino-2-oxohexanoate  (cytosol)

6. PPD2CSPp spontaneous cyclization reaction
   6-Amino-2-oxohexanoate <-> H2O + Delta1-Piperideine-2-carboxylate  (cytosol)

7. L PipecolateNADP 2 oxidoreductase, EC 1.5.1.21
   H+ + NADPH + Delta1-Piperideine-2-carboxylate -> NADP+ + L-Pipecolate  (cytosol)
   Genes: PFRI_RS18585 [WP_072632192_1]

8. L Pipecolateoxygen 1 6 oxidoreductase, EC 1.5.3.7
   O2 + L-Pipecolate -> H+ + Hydrogen peroxide + 2,3,4,5-Tetrahydropyridine-2-carboxylate  (cytosol)
   Genes: PFRI_RS17025 [WP_072631904_1]

9. AAPSAS, EC 1.2.1.31, 1.4.1.18
   H+ + H2O + 2,3,4,5-Tetrahydropyridine-2-carboxylate <-> L 2 Aminoadipate 6 semialdehyde  (cytosol)

10. L-aminoadipate-semialdehyde dehydrogenase (NADH), EC 1.2.1.31
   H2O + NAD+ + L 2 Aminoadipate 6 semialdehyde -> 2 H+ + NADH + L 2 Aminoadipate  (cytosol)

11. Glutarate-semialdehyde:NAD+ oxidoreductase, EC 1.2.1.20
   H2O + NAD+ + 5-Oxopentanoate -> 2 H+ + NADH + Glutarate  (cytosol)
   Genes: PFRI_RS02125 [WP_072629140_1] or PFRI_RS14740 [WP_072631473_1]

12. Glutaryl-CoA synthetase, EC 6.2.1.6
   ATP + CoA + Glutarate -> ADP + Phosphate + Glutaryl-CoA  (cytosol)
   Genes: sucD [WP_072630919_1]

13. Glutaryl-CoA dehydrogenase (citosol), EC 1.3.99.7
   FAD + H+ + Glutaryl-CoA -> Crotonoyl-CoA + CO2 + FADH2  (cytosol)
   Genes: PFRI_RS01015 [WP_072628913_1]

14. Lysine racemase, EC 5.1.1.9
   L-Lysine <-> D-Lysine  (cytosol)

15. 2 Oxoadipatelipoamde 2 oxidoreductase decarboxylating and acceptor succinylating, EC 1.2.4.2
   H+ + 2 Oxoadipate + Lipoamide -> CO2 + S-Glutaryldihydrolipoamide  (cytosol)
   Genes: odhB [WP_072630922_1]

16. Glutaryl CoAdihydrolipoamide S succinyltransferase, EC 2.3.1.61
   CoA + S-Glutaryldihydrolipoamide -> Dihydrolipoamide + Glutaryl-CoA  (cytosol)
   Genes: PFRI_RS11850 [WP_072630921_1]